Leukotriene B4 biosynthesis in Gopherus agassizii

Class: Lipid metabolism. Proteins placed by automatic annotation (unreviewed entries).

Member: leukotriene-A4 hydrolase (EC 3.3.2.6). Genes: ENSGAGG00000002878.1 (A0A452GPG1)
  leukotriene A4 + H2O = leukotriene B4 [RHEA:22324]
